RAE1: predicted functional interactions
Reactome functional interaction network. Organism: Homo sapiens.

RAE1 has a predicted functional interaction (classifier score) with BUB3 (0.93), CIT (0.89), DDX39B (0.89), MYCBP2 (0.89), PPP1CC (0.89), RANBP1 (0.89), SMC1A (0.89), SMC3 (0.89).